Organism: Rhizorhapis suberifaciens. Proteins placed by automatic annotation (unreviewed entries).

Sub-pathway: iminoaspartate from L-aspartate (oxidase route)
Step 1 of 1: L-aspartate oxidase (EC 1.4.3.16). Genes: HNQ99_002757 (A0A840HYD4)
  L-aspartate + O2 = iminosuccinate + H2O2 [RHEA:25876]

Sub-pathway: quinolinate from iminoaspartate
Step 1 of 1: quinolinate synthase (EC 2.5.1.72). Genes: nadA (HNQ99_002289, A0A840HWC4)
  iminosuccinate + dihydroxyacetone phosphate = quinolinate + phosphate + 2 H2O + H(+) [RHEA:25888]

Sub-pathway: nicotinate D-ribonucleotide from quinolinate
Step 1 of 1: nicotinate-nucleotide diphosphorylase (carboxylating) (EC 2.4.2.19). Genes: HNQ99_002288 (A0A840HWL3)
  nicotinate beta-D-ribonucleotide + CO2 + diphosphate = quinolinate + 5-phospho-alpha-D-ribose 1-diphosphate + 2 H(+) [RHEA:12733]

Sub-pathway: deamido-NAD(+) from nicotinate D-ribonucleotide
Step 1 of 1: nicotinate-nucleotide adenylyltransferase (EC 2.7.7.18). Genes: nadD (HNQ99_000727, A0A840HS53)
  nicotinate beta-D-ribonucleotide + ATP + H(+) = deamido-NAD(+) + diphosphate [RHEA:22860]

Sub-pathway: NAD(+) from deamido-NAD(+) (L-Gln route)
Step 1 of 1: NAD(+) synthase (glutamine-hydrolyzing) (EC 6.3.5.1). Genes: nadE (HNQ99_000980, A0A840HSU3)
  deamido-NAD(+) + L-glutamine + ATP + H2O = L-glutamate + AMP + diphosphate + NAD(+) + H(+) [RHEA:24384]

Pathway: NAD(+) biosynthesis (cofactor biosynthesis) in Rhizorhapis suberifaciens.
